# Alanine, aspartate and glutamate metabolism - Paenibacillus tundrae
KEGG pathway ptun00250
Organism: Paenibacillus tundrae (Prokaryotes > Bacteria > Bacilli > Paenibacillus)
Projected from a reference pathway through KEGG orthologs, so not all of it need apply to this organism.
Only part of this genome's gene assignments is listed here.
Class: Metabolism > Amino acid metabolism

[Reactions]
L-Glutamate <=> Ammonia + 2-Oxoglutarate. L-Glutamate + NADP+ + H2O <=> 2-Oxoglutarate + Ammonia + NADPH + H+ (R00248, EC 1.4.1.13, 1.4.1.4). Catalysed by glutamate dehydrogenase (NADP+): gdhA (V6W81_21670); glutamate synthase (NADPH) small chain: V6W81_17245.
L-Glutamine + 2-Oxoglutarate => L-Glutamate. 2 L-Glutamate + NADP+ <=> L-Glutamine + 2-Oxoglutarate + NADPH + H+ (R00114, EC 1.4.1.13). Catalysed by glutamate synthase (NADPH) small chain: V6W81_17245.
L-Glutamate => L-Glutamine. ATP + L-Glutamate + Ammonia <=> ADP + Orthophosphate + L-Glutamine (R00253, EC 6.3.1.2). Catalysed by glutamine synthetase: glnA (V6W81_08765), glnA (V6W81_17495).
L-Glutamine => Ammonia + L-Glutamate. L-Glutamine + H2O <=> L-Glutamate + Ammonia (R00256, EC 3.5.1.2, 6.3.5.5). Catalysed by glutaminase: glsA (V6W81_19510); carbamoyl-phosphate synthase large subunit: carB (V6W81_20100); carbamoyl-phosphate synthase small subunit: carA (V6W81_20105); phosphoribosylformylglycinamidine synthase subunit PurQ / glutaminase: purQ (V6W81_03720).
L-Glutamine => Carbamoyl phosphate. 2 ATP + L-Glutamine + HCO3- + H2O <=> 2 ADP + Orthophosphate + L-Glutamate + Carbamoyl phosphate (R00575, EC 6.3.5.5). Catalysed by carbamoyl-phosphate synthase large subunit: carB; carbamoyl-phosphate synthase small subunit: carA.
L-Glutamine => D-Glucosamine 6-phosphate. L-Glutamine + D-Fructose 6-phosphate <=> L-Glutamate + D-Glucosamine 6-phosphate (R00768, EC 2.6.1.16). Catalysed by glutamine---fructose-6-phosphate transaminase (isomerizing): glmS (V6W81_25310).
L-Glutamine => 5-Phosphoribosylamine. 5-Phosphoribosylamine + Diphosphate + L-Glutamate <=> L-Glutamine + 5-Phospho-alpha-D-ribose 1-diphosphate + H2O (R01072, EC 2.4.2.14). Catalysed by amidophosphoribosyltransferase: purF (V6W81_03730).
Pyruvate => L-Alanine. L-Alanine + NAD+ + H2O <=> Pyruvate + Ammonia + NADH + H+ (R00396, EC 1.4.1.1). Catalysed by alanine dehydrogenase: ald (V6W81_05440).
L-Aspartate <=> L-Asparagine. ATP + L-Aspartate + L-Glutamine + H2O <=> AMP + Diphosphate + L-Asparagine + L-Glutamate (R00578, EC 6.3.5.4). Catalysed by asparagine synthase (glutamine-hydrolysing): V6W81_08895, asnB (V6W81_23005).
N6-(1,2-Dicarboxyethyl)-AMP => Fumarate. N6-(1,2-Dicarboxyethyl)-AMP <=> Fumarate + AMP (R01083, EC 4.3.2.2). Catalysed by adenylosuccinate lyase: purB (V6W81_03705).
N-(L-Arginino)succinate => Fumarate. N-(L-Arginino)succinate <=> Fumarate + L-Arginine (R01086, EC 4.3.2.1). Catalysed by argininosuccinate lyase: argH (V6W81_26050).
